L-valine biosynthesis in Bordetella genomosp. 9

Class: Amino-acid biosynthesis. Proteins placed by automatic annotation (unreviewed entries).

Sub-pathway: L-valine from pyruvate
Step 1 of 4: acetolactate synthase (EC 2.2.1.6). Genes: CAL13_05870 (A0A1W6YXI2), CAL13_05865 (A0A1W6YXK6), CAL13_00145 (A0A1W6Z562), CAL26_20010 (A0A261R4G3), CAL26_27505 (A0A261R979)
  2 pyruvate + H(+) = (2S)-2-acetolactate + CO2 [RHEA:25249]
Step 2 of 4: ketol-acid reductoisomerase (NADP(+)) (EC 1.1.1.86); ketol-acid reductoisomerase [NAD(P)(+)] (EC 1.1.1.383). Genes: ilvC (CAL13_05875, A0A1W6YXK4), ilvC (CAL26_20000, A0A261R4A1)
  (2R)-2,3-dihydroxy-3-methylbutanoate + NADP(+) = (2S)-2-acetolactate + NADPH + H(+) [RHEA:22068]
  (2R,3R)-2,3-dihydroxy-3-methylpentanoate + NADP(+) = (S)-2-ethyl-2-hydroxy-3-oxobutanoate + NADPH + H(+) [RHEA:13493]
Step 3 of 4: dihydroxy-acid dehydratase (EC 4.2.1.9). Genes: ilvD (CAL13_01265, A0A1W6YVJ2), ilvD (CAL13_04735, A0A1W6YX18), ilvD (CAL26_21565, A0A261R536), ilvD (CAL26_00855, A0A261RLP6)
  (2R,3R)-2,3-dihydroxy-3-methylpentanoate = (S)-3-methyl-2-oxopentanoate + H2O [RHEA:27694]
  (2R)-2,3-dihydroxy-3-methylbutanoate = 3-methyl-2-oxobutanoate + H2O [RHEA:24809]
Step 4 of 4: branched-chain-amino-acid transaminase (EC 2.6.1.42). Genes: ilvE (CAL13_16670, A0A1W6Z2Q3), ilvE (CAL26_04840, A0A261RPP3)
  L-isoleucine + 2-oxoglutarate = (S)-3-methyl-2-oxopentanoate + L-glutamate [RHEA:24801]
  L-valine + 2-oxoglutarate = 3-methyl-2-oxobutanoate + L-glutamate [RHEA:24813]
  L-leucine + 2-oxoglutarate = 4-methyl-2-oxopentanoate + L-glutamate [RHEA:18321]

Not placed at a step:
Other members. Genes: CAL26_20005 (A0A261R5J4)
